KBase model GCF_000195975.1: Citrate cycle (TCA cycle)
Organism: Parasynechococcus marenigrum WH 8102
6 reactions and 4 genes.
The model file names no subsystems; reactions are grouped by the subsystem or pathway that their identifiers have in BiGG, VMH, KEGG or MetaCyc, so a group may be only a fragment of its pathway.

1. (S)-malate hydro-lyase (fumarate-forming), EC 4.2.1.2
   L-Malate <=> H2O + Fumarate  (cytosol)
   Genes: TX72_RS03110

2. Isocitrate:NADP+ oxidoreductase (decarboxylating), EC 1.1.1.42
   NADP + Isocitrate <=> NADPH + H+ + Oxalosuccinate  (cytosol)
   Genes: TX72_RS00830

3. oxalosuccinate carboxy-lyase (2-oxoglutarate-forming), EC 1.1.1.42, 4.1.1.-
   H+ + Oxalosuccinate => CO2 + 2-Oxoglutarate  (cytosol)
   Genes: TX72_RS00830

4. isocitrate hydro-lyase (cis-aconitate-forming), EC 4.2.1.3
   Isocitrate <=> H2O + cis-Aconitate  (cytosol)
   Genes: TX72_RS12610

5. citrate hydro-lyase (cis-aconitate-forming), EC 4.2.1.3, 4.2.1.4
   Citrate <=> H2O + cis-Aconitate  (cytosol)
   Genes: TX72_RS12610

6. acetyl-CoA:oxaloacetate C-acetyltransferase (thioester-hydrolysing), EC 2.3.3.1, 2.3.3.16, 2.3.3.3
   H2O + Acetyl-CoA + Oxaloacetate => CoA + H+ + Citrate  (cytosol)
   Genes: TX72_RS11475